NVL: predicted functional interactions
Reactome functional interaction network. Organism: Homo sapiens.

- NVL has a predicted functional interaction (classifier score) with PES1 (0.92), RPL14 (0.89), RPL26L1 (0.89), RPL7A (0.89), RPLP0 (0.89), RPS6 (0.89).